Organism: Synechococcus lacustris str. Tous. Proteins placed by automatic annotation (unreviewed entries).

Member: ferredoxin:protochlorophyllide reductase (ATP-dependent) (EC 1.3.7.7). Genes: chlB (C7K08_04630, A0A2P7EFS6), chlN (C7K08_04625, A0A2P7EFT6), chlL (C7K08_04635, A0A2P7EFV6)
  chlorophyllide a + oxidized 2[4Fe-4S]-[ferredoxin] + 2 ADP + 2 phosphate = protochlorophyllide a + reduced 2[4Fe-4S]-[ferredoxin] + 2 ATP + 2 H2O [RHEA:28202]

Pathway: chlorophyll biosynthesis (light-independent) (porphyrin-containing compound metabolism) in Synechococcus lacustris str. Tous.
